Organism: Lotus japonicus
Source: MapMan bin assignment (MapMan store resource 543)

Genes assigned to this bin (1):
- lotjagi1g1v0267400

MapMan bin: Photosynthesis > photophosphorylation > chlororespiration > NADH dehydrogenase-like (NDH) complex > subcomplex A > component NdhM
Identifier: 1.1.8.1.2.6
Parent bin: Photosynthesis > photophosphorylation > chlororespiration > NADH dehydrogenase-like (NDH) complex > subcomplex A
